Histidine metabolism - Corynebacterium rhinophilum
KEGG pathway crhn00340
Organism: Corynebacterium rhinophilum (Prokaryotes > Bacteria > Actinomycetota > Corynebacterium)
The steps and any description are KEGG's general ones. This genome's genes are matched to them by orthology.
Only part of this genome's gene assignments is listed here.
Class: Metabolism > Amino acid metabolism

Histidine biosynthesis, PRPP => histidine (module M00026, complete in this genome):
(1) 5-Phospho-alpha-D-ribose 1-diphosphate <=> 1-(5-Phospho-D-ribosyl)-ATP. 1-(5-Phospho-D-ribosyl)-ATP + Diphosphate <=> ATP + 5-Phospho-alpha-D-ribose 1-diphosphate (R01071, EC 2.4.2.17). Catalysed by ATP phosphoribosyltransferase: hisG (QP973_006460).
(2) 1-(5-Phospho-D-ribosyl)-ATP => Phosphoribosyl-AMP. 1-(5-Phospho-D-ribosyl)-ATP + H2O <=> Phosphoribosyl-AMP + Diphosphate (R04035, EC 3.6.1.31). Catalysed by phosphoribosyl-ATP pyrophosphohydrolase: QP973_006465.
(3) Phosphoribosyl-AMP => 5-(5-Phospho-D-ribosylaminoformimino)-1-(5-phosphoribosyl)-imidazole-4-carboxamide. Phosphoribosyl-AMP + H2O <=> 5-(5-Phospho-D-ribosylaminoformimino)-1-(5-phosphoribosyl)-imidazole-4-carboxamide (R04037, EC 3.5.4.19). Catalysed by phosphoribosyl-AMP cyclohydrolase: hisI (QP973_008090).
(4) 5-(5-Phospho-D-ribosylaminoformimino)-1-(5-phosphoribosyl)-imidazole-4-carboxamide => N-(5'-Phospho-D-1'-ribulosylformimino)-5-amino-1-(5''-phospho-D-ribosyl)-4-imidazolecarboxamide. Reaction R04640.
(5) N-(5'-Phospho-D-1'-ribulosylformimino)-5-amino-1-(5''-phospho-D-ribosyl)-4-imidazolecarboxamide => D-erythro-1-(Imidazol-4-yl)glycerol 3-phosphate. N-(5'-Phospho-D-1'-ribulosylformimino)-5-amino-1-(5''-phospho-D-ribosyl)-4-imidazolecarboxamide + L-Glutamine <=> D-erythro-1-(Imidazol-4-yl)glycerol 3-phosphate + 1-(5'-Phosphoribosyl)-5-amino-4-imidazolecarboxamide + L-Glutamate (R04558, EC 4.3.2.10). Catalysed by imidazole glycerol-phosphate synthase subunit HisF: hisF (QP973_008095); imidazole glycerol-phosphate synthase subunit HisH: hisH (QP973_008110).
(6) D-erythro-1-(Imidazol-4-yl)glycerol 3-phosphate => 3-(Imidazol-4-yl)-2-oxopropyl phosphate. Reaction R03457.
(7) 3-(Imidazol-4-yl)-2-oxopropyl phosphate <=> L-Histidinol phosphate. Reaction R03243.
(8) L-Histidinol phosphate => L-Histidinol. L-Histidinol phosphate + H2O <=> L-Histidinol + Orthophosphate (R03013, EC 3.1.3.15). Catalysed by histidinol-phosphatase: hisN (QP973_003570).
(9) L-Histidinol => L-Histidinal. L-Histidinol + NAD+ <=> L-Histidinal + NADH + H+ (R03012, EC 1.1.1.23). Catalysed by histidinol dehydrogenase: hisD (QP973_008135).
(10) L-Histidinal => L-Histidine. L-Histidinal + H2O + NAD+ <=> L-Histidine + NADH + H+ (R01163, EC 1.1.1.23). Catalysed by histidinol dehydrogenase: hisD.

Histidine degradation, histidine => N-formiminoglutamate => glutamate (module M00045, complete in this genome):
(1) L-Histidine => Urocanate. L-Histidine <=> Urocanate + Ammonia (R01168, EC 4.3.1.3). Catalysed by histidine ammonia-lyase: hutH (QP973_005095).
(2) Urocanate => 4-Imidazolone-5-propanoate. 4-Imidazolone-5-propanoate <=> Urocanate + H2O (R02914, EC 4.2.1.49). Catalysed by urocanate hydratase: hutU (QP973_005105).
(3) 4-Imidazolone-5-propanoate => N-Formimino-L-glutamate. 4-Imidazolone-5-propanoate + H2O <=> N-Formimino-L-glutamate (R02288, EC 3.5.2.7). Catalysed by imidazolonepropionase: hutI (QP973_005110).
(4) N-Formimino-L-glutamate => N-Formyl-L-glutamate. Reaction R02286.
(5) N-Formyl-L-glutamate => L-Glutamate. Reaction R00525.
* Alternative to steps 4-5: N-Formimino-L-glutamate => L-Glutamate. N-Formimino-L-glutamate + H2O <=> L-Glutamate + Formamide (R02285, EC 3.5.3.8). Catalysed by formiminoglutamase: hutG (QP973_005085).

Modules complete in this genome:
* Histidine biosynthesis, PRPP => histidine (M00026)
* Histidine degradation, histidine => N-formiminoglutamate => glutamate (M00045)
